A KEGG organism pathway
Organism: Microbacterium pratiae 2P06AB
Derived from the reference map by orthology, which does not show that the pathway is active here.
Only part of this genome's gene assignments is listed here.

Genes:
* atpA (AA0Y20_14475): F-type H+/Na+-transporting ATPase subunit alpha [K02111; EC 7.1.2.2, 7.2.2.1]
* atpD (AA0Y20_14465): F-type H+/Na+-transporting ATPase subunit beta [K02112; EC 7.1.2.2, 7.2.2.1]

Name of this pathway: Oxidative phosphorylation - Microbacterium pratiae 2P06AB
KEGG pathway mpra00190
Class: Metabolism > Energy metabolism

Modules complete in this genome:
* F-type ATPase, prokaryotes and chloroplasts (M00157)
